MapMan bin: Cytoskeleton organisation > plastid movement > accessory motility factor (KAC)
Species: Schrenkiella parvula
Database: MapMan bin assignment (PLAZA 5.0)
Identifier: 20.5.2
Parent bin: Cytoskeleton organisation > plastid movement

Genes assigned to this bin (2):
- Sp2g28540
- Sp6g32970
